# Cell cycle organisation > cell cycle control > cyclin-dependent regulation > cyclin-dependent protein kinase complex > catalytic component CDKD

Organism: Citrus clementina
Source: MapMan bin assignment (PLAZA 5.0)

Genes assigned to this bin (1):
- LOC18053680 (cyclin-dependent kinase D-3)

Identifier: 13.1.1.2.4
Parent bin: Cell cycle organisation > cell cycle control > cyclin-dependent regulation > cyclin-dependent protein kinase complex
